Regulon: Thhalv10025465m.g targets
Species: Eutrema salsugineum
Database: PlantRegMap
Method: promoter motif matches that lie in conserved elements or pass the FunTFBS conservation filter

Targets with a functional binding site (FunTFBS) (12):
Thhalv10022109m.g, Thhalv10008402m.g, Thhalv10019420m.g, Thhalv10024614m.g, Thhalv10014811m.g, Thhalv10000118m.g, Thhalv10025775m.g, Thhalv10015459m.g, Thhalv10024430m.g, Thhalv10027623m.g, Thhalv10016727m.g, Thhalv10005773m.g

Targets with a motif in a conserved element (204):
Thhalv10014494m.g, Thhalv10001550m.g, Thhalv10004112m.g, Thhalv10004450m.g, Thhalv10009462m.g, Thhalv10001596m.g, Thhalv10001011m.g, Thhalv10007175m.g, Thhalv10002067m.g, Thhalv10002684m.g, Thhalv10012941m.g, Thhalv10007850m.g, Thhalv10007579m.g, Thhalv10010588m.g, Thhalv10027590m.g, Thhalv10013285m.g, Thhalv10007637m.g, Thhalv10001651m.g, Thhalv10013714m.g, Thhalv10023296m.g, Thhalv10005916m.g, Thhalv10020573m.g, Thhalv10024151m.g, Thhalv10014732m.g, Thhalv10018841m.g,
Thhalv10005852m.g, Thhalv10001087m.g, Thhalv10010783m.g, Thhalv10014537m.g, Thhalv10019004m.g, Thhalv10013396m.g, Thhalv10000894m.g, Thhalv10026492m.g, Thhalv10021582m.g, Thhalv10028530m.g, Thhalv10010861m.g, Thhalv10017382m.g, Thhalv10017621m.g, Thhalv10007446m.g, Thhalv10027965m.g, Thhalv10023336m.g, Thhalv10015063m.g, Thhalv10024427m.g, Thhalv10012494m.g, Thhalv10022635m.g, Thhalv10013341m.g, Thhalv10026070m.g, Thhalv10025018m.g, Thhalv10011485m.g, Thhalv10019905m.g,
Thhalv10013874m.g, Thhalv10011512m.g, Thhalv10016487m.g, Thhalv10020787m.g, Thhalv10014064m.g, Thhalv10008002m.g, Thhalv10010291m.g, Thhalv10023589m.g, Thhalv10025416m.g, Thhalv10020679m.g, Thhalv10007018m.g, Thhalv10000946m.g, Thhalv10012733m.g, Thhalv10020763m.g, Thhalv10015656m.g, Thhalv10003396m.g, Thhalv10001295m.g, Thhalv10027485m.g, Thhalv10014767m.g, Thhalv10021092m.g, Thhalv10024716m.g, Thhalv10007044m.g, Thhalv10022657m.g, Thhalv10006636m.g, Thhalv10021322m.g,
Thhalv10011757m.g, Thhalv10000332m.g, Thhalv10021704m.g, Thhalv10016170m.g, Thhalv10006654m.g, Thhalv10004690m.g, Thhalv10017322m.g, Thhalv10020431m.g, Thhalv10002461m.g, Thhalv10008219m.g, Thhalv10018657m.g, Thhalv10010522m.g, Thhalv10013887m.g, Thhalv10018207m.g, Thhalv10019659m.g, Thhalv10013662m.g, Thhalv10020695m.g, Thhalv10012120m.g, Thhalv10010122m.g, Thhalv10001320m.g, Thhalv10027681m.g, Thhalv10012890m.g, Thhalv10011551m.g, Thhalv10014503m.g, Thhalv10020092m.g,
Thhalv10006376m.g, Thhalv10001280m.g, Thhalv10005254m.g, Thhalv10003515m.g, Thhalv10010593m.g, Thhalv10013843m.g, Thhalv10026467m.g, Thhalv10024652m.g, Thhalv10023594m.g, Thhalv10023957m.g, Thhalv10020448m.g, Thhalv10021691m.g, Thhalv10008030m.g, Thhalv10006114m.g, Thhalv10001632m.g, Thhalv10024668m.g, Thhalv10000217m.g, Thhalv10015375m.g, Thhalv10018073m.g, Thhalv10001639m.g, Thhalv10019240m.g, Thhalv10001465m.g, Thhalv10025622m.g, Thhalv10025098m.g, Thhalv10006583m.g,
Thhalv10024466m.g, Thhalv10027628m.g, Thhalv10019767m.g, Thhalv10014990m.g, Thhalv10011931m.g, Thhalv10014278m.g, Thhalv10002022m.g, Thhalv10023053m.g, Thhalv10015106m.g, Thhalv10012736m.g, Thhalv10014489m.g, Thhalv10008899m.g, Thhalv10008490m.g, Thhalv10005646m.g, Thhalv10006645m.g, Thhalv10004384m.g, Thhalv10028584m.g, Thhalv10027422m.g, Thhalv10021174m.g, Thhalv10004584m.g, Thhalv10018615m.g, Thhalv10012586m.g, Thhalv10009015m.g, Thhalv10012790m.g, Thhalv10012201m.g,
Thhalv10012869m.g, Thhalv10015190m.g, Thhalv10010410m.g, Thhalv10015145m.g, Thhalv10006506m.g, Thhalv10014937m.g, Thhalv10014089m.g, Thhalv10020137m.g, Thhalv10005854m.g, Thhalv10014140m.g, Thhalv10022627m.g, Thhalv10013499m.g, Thhalv10006181m.g, Thhalv10019010m.g, Thhalv10000398m.g, Thhalv10008430m.g, Thhalv10012499m.g, Thhalv10028380m.g, Thhalv10013017m.g, Thhalv10017310m.g, Thhalv10002543m.g, Thhalv10025154m.g, Thhalv10008336m.g, Thhalv10015894m.g, Thhalv10018071m.g,
Thhalv10022092m.g, Thhalv10010909m.g, Thhalv10013457m.g, Thhalv10000916m.g, Thhalv10021523m.g, Thhalv10023948m.g, Thhalv10021688m.g, Thhalv10008974m.g, Thhalv10004239m.g, Thhalv10006597m.g, Thhalv10004001m.g, Thhalv10019254m.g, Thhalv10029308m.g, Thhalv10003730m.g, Thhalv10019864m.g, Thhalv10004435m.g, Thhalv10008965m.g, Thhalv10002635m.g, Thhalv10017261m.g, Thhalv10023591m.g, Thhalv10024503m.g, Thhalv10025780m.g, Thhalv10009295m.g, Thhalv10026673m.g, Thhalv10008864m.g,
Thhalv10018440m.g, Thhalv10015926m.g, Thhalv10017248m.g, Thhalv10001446m.g
